D-Amino acid metabolism - Shewanella xiamenensis
KEGG pathway sxm00470
Organism: Shewanella xiamenensis (Prokaryotes > Bacteria > other Gammaproteobacteria > Shewanella)
Derived from the reference map by orthology, which does not show that the pathway is active here.
Class: Metabolism > Metabolism of other amino acids

Reactions:
  L-Alanine <=> D-Alanine (R00401, EC 5.1.1.1). Catalysed by alanine racemase: alr (MKD32_03755).
  D-Alanine => D-Alanyl-D-alanine. ATP + 2 D-Alanine <=> ADP + Orthophosphate + D-Alanyl-D-alanine (R01150, EC 6.3.2.4). Catalysed by D-alanine-D-alanine ligase: MKD32_08925.
  D-Glutamine => D-Glutamate. D-Glutamine + H2O <=> D-Glutamate + Ammonia (R01579, EC 3.5.1.2). Catalysed by glutaminase: glsB (MKD32_06160).
  D-Glutamate => UDP-N-acetylmuramoyl-L-alanyl-D-glutamate. ATP + UDP-N-acetylmuramoyl-L-alanine + D-Glutamate <=> ADP + Orthophosphate + UDP-N-acetylmuramoyl-L-alanyl-D-glutamate (R02783, EC 6.3.2.9). Catalysed by UDP-N-acetylmuramoylalanine--D-glutamate ligase: murD (MKD32_02480).
  L-Glutamate <=> D-Glutamate (R00260, EC 5.1.1.3). Catalysed by glutamate racemase: murI (MKD32_00945).
  LL-2,6-Diaminoheptanedioate <=> meso-2,6-Diaminoheptanedioate (R02735, EC 5.1.1.7). Catalysed by diaminopimelate epimerase: dapF (MKD32_02180).
  meso-2,6-Diaminoheptanedioate => L-Lysine. meso-2,6-Diaminoheptanedioate <=> L-Lysine + CO2 (R00451, EC 4.1.1.20). Catalysed by diaminopimelate decarboxylase: lysA (MKD32_02175).

Compounds on the reference map, across all species:
Pyruvate; L-Glutamate; 2-Oxoglutarate; Oxaloacetate; Glycine; L-Alanine; L-Lysine; L-Aspartate; L-Arginine; L-Glutamine; L-Serine; L-Methionine; L-Ornithine; L-Phenylalanine; Acetaldehyde; L-Cysteine; D-Alanine; Putrescine; L-Histidine; L-Proline; Phenylpyruvate; L-Threonine; D-Glutamate; D-Aspartate; 5-Aminopentanoate; 2,5-Dioxopentanoate; D-Ornithine; N-Acetyl-L-glutamate; LL-2,6-Diaminoheptanedioate; meso-2,6-Diaminoheptanedioate; UDP-N-acetylmuramoyl-L-alanyl-D-glutamate; D-Lysine; D-Serine; D-Proline; D-Arginine; D-Cysteine; D-Glutamine; D-Threonine; D-Methionine; D-Alanyl-D-alanine; 5-Amino-2-oxopentanoic acid; Hydroxyproline; 4-Methylthio-2-oxobutanoic acid; Bacitracin; Cadaverine; D-Lombricine; 5-Oxo-D-proline; D-Phenylalanine; N-Phospho-D-lombricine; 6-Amino-2-oxohexanoate; 2-Amino-4-oxopentanoic acid; cis-4-Hydroxy-D-proline; 1-Pyrroline-2-carboxylate; 5-Guanidino-2-oxopentanoate; 5-D-Glutamyl-D-glutamyl-peptide; (2R,4S)-2,4-Diaminopentanoate; O-D-Alanyl-poly(ribitol phosphate); 1-Pyrroline-4-hydroxy-2-carboxylate; D-Alanyl-alanyl-poly(glycerolphosphate); (2R,5S)-2,5-Diaminohexanoate; N-Acetyl-D-phenylalanine; 2-Amino-5-oxohexanoate; Linatine; 2-Oxo-4-hydroxy-5-aminovalerate; Pyrrole-2-carboxylate; D-Histidine; Staphylopine; (2S)-2-Amino-4-{[(1R)-1-carboxy-2-(1H-imidazol-4-yl)ethyl]amino}butanoate; N-Acetyl-D-glutamate

Related pathways:
  Glycolysis / Gluconeogenesis; Citrate cycle (TCA cycle); Alanine, aspartate and glutamate metabolism; Glycine, serine and threonine metabolism; Cysteine and methionine metabolism; Lysine biosynthesis; Lysine degradation; Arginine and proline metabolism; Histidine metabolism; Phenylalanine metabolism; Peptidoglycan biosynthesis; Pyruvate metabolism
